Organism: Cryobacterium tepidiphilum. Proteins placed by automatic annotation (unreviewed entries).

Sub-pathway: L-leucine from 3-methyl-2-oxobutanoate
Step 1 of 4: 2-isopropylmalate synthase (EC 2.3.3.13). Genes: leuA (EEJ31_11795, A0A3M8L1C7)
  3-methyl-2-oxobutanoate + acetyl-CoA + H2O = (2S)-2-isopropylmalate + CoA + H(+) [RHEA:21524]
Step 2 of 4: 3-isopropylmalate dehydratase (EC 4.2.1.33). Genes: leuD (EEJ31_12200, A0A3M8KYY7), leuC (EEJ31_12205, A0A3M8L196)
  (2R,3S)-3-isopropylmalate = (2S)-2-isopropylmalate [RHEA:32287]
Step 3 of 4: 3-isopropylmalate dehydrogenase (EC 1.1.1.85). Genes: leuB (EEJ31_10440, A0A3M8L195)
  (2R,3S)-3-isopropylmalate + NAD(+) = 4-methyl-2-oxopentanoate + CO2 + NADH [RHEA:32271]
Step 4 of 4: branched-chain-amino-acid transaminase (EC 2.6.1.42). Genes: EEJ31_10445 (A0A3M8L3K4)
  L-leucine + 2-oxoglutarate = 4-methyl-2-oxopentanoate + L-glutamate [RHEA:18321]
  L-valine + 2-oxoglutarate = 3-methyl-2-oxobutanoate + L-glutamate [RHEA:24813]
  L-isoleucine + 2-oxoglutarate = (S)-3-methyl-2-oxopentanoate + L-glutamate [RHEA:24801]

Pathway: L-leucine biosynthesis (amino-acid biosynthesis) in Cryobacterium tepidiphilum.
